Solute transport > carrier-mediated transport > CDF superfamily > CDF family > zinc cation transporter (Zn-CDF)
Panicum hallii, MapMan bin assignment (PLAZA 5.0)

Identifier: 24.2.9.2.3
Parent bin: Solute transport > carrier-mediated transport > CDF superfamily > CDF family

Genes assigned to this bin (3):
- Pahal.1G461900
- Pahal.6G201801
- Pahal.3G105000
